C21-steroid hormone metabolism in Loxia curvirostra

Class: Lipid metabolism. Proteins placed by automatic annotation (unreviewed entries).

Member: cholesterol monooxygenase (side-chain-cleaving) (EC 1.14.15.6). Genes: Cyp11a1_0 (LOXCUR_R06218, A0A7K7J0M5), Cyp11a1_2 (LOXCUR_R13816, A0A7K7JBG9)
  6 reduced [adrenodoxin] + cholesterol + 3 O2 + 6 H(+) = 4-methylpentanal + pregnenolone + 6 oxidized [adrenodoxin] + 4 H2O [RHEA:35739]
